Glutathione biosynthesis

Organism: Oryza nivara
Source: Plant Reactome R-ONI-1119483

Inferred computationally, by protein orthology, from the curated rice pathway; names of forms and residue numbers follow that pathway's proteins.

Part of: Cofactor biosyntheses

Steps in order:

Reaction 1: Glutamate--cysteine ligase
Equation: L-Cys + L-Glu + ATP -> gGluCys + Pi + ADP
Compartment: cytosol
Catalysed by: Glutamate--cysteine ligase., glutamate-cysteine ligase activity (EC 6.3.2.2)
Where:
  L-Cys = L-cysteine zwitterion
  L-Glu = L-glutamate(1-)
  gGluCys = L-gamma-glutamyl-L-cysteinate(1-)
  Glutamate--cysteine ligase. = any of ONIVA05G01980, ONIVA07G11350
Follows, from another pathway: 5-oxoprolinase (ATP-hydrolysing) (in Gamma-glutamyl cycle)
Leads to: step 2

Reaction 2: glutathione synthetase
Equation: gGluCys + ATP + Gly -> GSH + Pi + ADP
Compartment: cytosol
Catalysed by: Glutathione synthase., glutathione synthase activity (EC 6.3.2.3)
Where:
  Gly = glycine zwitterion
  GSH = glutathionate(1-)
  Glutathione synthase. = any of ONIVA08G17280, ONIVA12G10360

Genes (4): ONIVA05G01980, ONIVA07G11350, ONIVA08G17280, ONIVA12G10360